EMBL GEMs Neptunomonas antarctica S3 22: genome-scale metabolic model of Neptunomonas antarctica S3 22
Built automatically with CarveMe from the RefSeq genome (Machado et al. 2018, PMID 30192979).

The model has 1562 reactions, 1106 metabolites and 919 genes. Metabolites by compartment: cytosol 805, periplasm 178, extracellular space 123.
The model file names no subsystems; reactions are grouped by the subsystem or pathway that their identifiers have in BiGG, VMH, KEGG or MetaCyc, so a group may be only a fragment of its pathway.

Subsystems (reactions, genes):
- Cofactor and Prosthetic Group Biosynthesis: 127, 125
- Exchange and demand reactions: 127, 0
- Transport, Inner Membrane: 126, 76
- Glycerophospholipid metabolism: 120, 18
- Cell Envelope Biosynthesis: 113, 40
- Nucleotide Salvage Pathway: 88, 60
- Alternate Carbon Metabolism: 69, 71
- Transport, Outer Membrane Porin: 65, 2
- Membrane Lipid Metabolism: 55, 33
- Transport: 44, 63
- Arginine and proline metabolism: 40, 44
- Transport, extracellular: 26, 24
- Inorganic Ion Transport and Metabolism: 26, 31
- Murein Recycling: 25, 19
- PHAs Metabolism: 24, 2
- Purine and Pyrimidine Biosynthesis: 24, 24
- Oxidative Phosphorylation: 24, 38
- Valine, leucine, and isoleucine metabolism: 20, 20
- Transport, Outer Membrane: 19, 6
- Tyrosine, Tryptophan, and Phenylalanine Metabolism: 19, 29
- Lipopolysaccharide Biosynthesis / Recycling: 19, 15
- Methionine Metabolism: 17, 17
- Reactions with no subsystem: 17, 17
- Glycolysis / Gluconeogenesis: 16, 24
- Citric Acid Cycle: 14, 18
- Cysteine Metabolism: 13, 19
- Folate Metabolism: 13, 19
- Pentose phosphate pathway: 13, 10
- Threonine and Lysine Metabolism: 12, 18
- Murein Biosynthesis: 12, 8
- Histidine metabolism: 11, 13
- Pyruvate metabolism: 10, 12
- Alanine and Aspartate Metabolism: 10, 13
- Glycine and Serine Metabolism: 10, 16
- Nitrogen metabolism: 9, 11
- 4 hydroxyphenylacetate catabolism: 8, 7
- Anaplerotic Reactions: 7, 10
- Tyrosine metabolism: 6, 6
- Aromatic Compounds Degradation, B Ketoadipate pathway: 6, 4
- Vitamins and Cofactor Biosynthesis: 6, 3
- Lysine metabolism: 6, 8
- Sterol Biosynthesis: 6, 3
- Lipids: 5, 2
- Methylglyoxal Metabolism: 5, 6
- Valine, leucine and isoleucine degradation: 5, 3
- Sulfur metabolism: 4, 3
- Other Amino Acid Metabolism: 4, 7
- Aromatic Compound degradation: 4, 1
- Amino acids and related molecules: 4, 2
- Central Metabolism: 4, 7
- Glutamate metabolism: 4, 8
- Glyoxylate and dicarboxylate metabolism: 4, 7
- Glycine, serine, alanine, and threonine metabolism: 4, 3
- NAD Metabolism: 4, 3
- Fatty Acid Degradation: 3, 4
- TCA cycle: 3, 3
- Amino Acid Metabolism: 3, 4
- Nucleotides: 3, 3
- Folate biosynthesis: 3, 2
- Fatty acid activation: 3, 2
- Glyoxylate Metabolism: 3, 3
- Propanoate metabolism: 2, 3
- Nucleotides and nucleic acids: 2, 2
- Glycerolipid metabolism: 2, 2
- Glycine, serine and threonine metabolism: 2, 2
- Alternate Carbon and Nitrogen source, Amines and Polyamines Metabolism: 2, 2
- Aromatic Compounds Degradation, Toluene Pathway: 2, 2
- Putative Transporters: 2, 1
- Pyrimidine catabolism: 2, 1
- Riboflavin metabolism: 2, 3
- Phosphate and sulfur: 2, 1
- Galactose metabolism: 2, 0
- Carbohydrates and related molecules: 2, 1
- Glutathione metabolism: 2, 1
- Channel-type facilitator: 2, 4
- Fructose and mannose metabolism: 2, 2
- Biomass and maintenance functions: 2, 3
- Gluconeogenesis: 2, 2
- Fatty Acid Metabolism: 2, 0
- Respiration: 2, 2
- Benzoate degradation: 1, 2
- Aminosugars metabolism: 1, 0
- Transport of unknown mechanism: 1, 0
- Stickland Reaction: 1, 1
- Redox Metabolism: 1, 1
- Phenylalanine, tyrosine and tryptophan biosynthesis: 1, 2
- Transport, ABC system: 1, 2
- Pyrimidine metabolism: 1, 1
- Purine metabolism: 1, 0
- Phenylacetyl-CoA pathway: 1, 3
- Iron uptake and metabolism: 1, 2
- Energy Metabolism: 1, 0
- Membrane bioenergetics: 1, 1
- Membrane Metabolism: 1, 0
- Butanoate metabolism: 1, 2
- Terpenoid backbone biosynthesis: 1, 1
- Nucleotide Metabolism: 1, 1
- Wood Ljungadhl Pathway: 1, 0
- Other: 1, 0
- Nitrite metabolism: 1, 1
- Phenylalanine metabolism: 1, 5
- Secondary transporters: 1, 0
- Alanine, aspartate and glutamate metabolism: 1, 1
- Oxidoreduction of electron transfer metabolites: 1, 1
- SUCC transport: 1, 1
- Lipopolysaccharide biosynthesis: 1, 1
- Cofactor and Prosthetic Group Metabolism: 1, 3
- Thiamine metabolism: 1, 1
- Tryptophan metabolism: 1, 5
- UREA CYCLE: 1, 7

Biomass reaction Biomass reaction: 0.000215957 10-Formyltetrahydrofolate + 0.497466 L-Alanine + 0.000215957 S-Adenosyl-L-methionine + 0.286451 L-Arginine + 0.233442 L-Asparagine + 0.233442 L-Aspartate + 52.4155 ATP + 0.00504062 Calcium + 0.00504062 Chloride + 0.000557809 Coenzyme A + 9.68419e-05 Co2+ + 0.129292 CTP + 0.000686609 Cu2+ + 0.0886878 L-Cysteine + 0.0253397 DATP + 0.0261638 DCTP + 0.0261638 DGTP + 0.0253397 DTTP + 0.000215957 Flavin adenine dinucleotide oxidized + 0.00650293 Fe2+ + 0.00756142 Fe3+ + 0.254849 L-Glutamine + 0.254849 L-Glutamate + 0.59329 Glycine + 0.208303 GTP + 47.0666 H2O + 0.0917461 L-Histidine + 0.281354 L-Isoleucine + 0.189029 Potassium + 0.436303 L-Leucine + 0.332324 L-Lysine + 0.148832 L-Methionine + 0.00840103 Magnesium + 0.000215957 5,10-Methylenetetrahydrofolate + 0.000669178 Mn2+ + 9.68419e-05 Menaquinol 8 + 0.00177318 Nicotinamide adenine dinucleotide + 0.000432883 Nicotinamide adenine dinucleotide phosphate + 0.179414 L-Phenylalanine + 0.214074 L-Proline + 0.000215957 Pyridoxal 5'-phosphate + 0.000215957 Riboflavin + 0.208977 L-Serine + 0.004201 Sulfate + 0.000215957 5,6,7,8-Tetrahydrofolate + 0.000215957 Thiamine diphosphate + 0.245675 L-Threonine + 0.0550478 L-Tryptophan + 0.133541 L-Tyrosine + 0.0968419 Undecaprenyl-diphospho-N-acetylmuramoyl-(N-acetylglucosamine)-L-ala-D-glu-meso-2,6-diaminopimeloyl-D-ala-D-ala + 0.139553 UTP + 0.409798 L-Valine + 0.000330231 Zinc => 52.2462 ADP + 52.2462 H+ + 52.242 Phosphate + 0.749462 Diphosphate